L-lysine biosynthesis via DAP pathway in Caenibius tardaugens NBRC 16725

Class: Amino-acid biosynthesis. Proteins placed by automatic annotation (unreviewed entries).

Sub-pathway: (S)-tetrahydrodipicolinate from L-aspartate
Step 1 of 4: aspartate kinase (EC 2.7.2.4). Genes: lysC (NT2_01_02430, U2ZQ29)
  L-aspartate + ATP = 4-phospho-L-aspartate + ADP [RHEA:23776]
Step 2 of 4: aspartate-semialdehyde dehydrogenase (EC 1.2.1.11). Genes: asd (NT2_02_03680, U2Y574)
  L-aspartate 4-semialdehyde + phosphate + NADP(+) = 4-phospho-L-aspartate + NADPH + H(+) [RHEA:24284]
Step 3 of 4: 4-hydroxy-tetrahydrodipicolinate synthase (EC 4.3.3.7). Genes: dapA (NT2_02_04270, U2YJ04)
  L-aspartate 4-semialdehyde + pyruvate = (2S,4S)-4-hydroxy-2,3,4,5-tetrahydrodipicolinate + H2O + H(+) [RHEA:34171]
Step 4 of 4: 4-hydroxy-tetrahydrodipicolinate reductase (EC 1.17.1.8). Genes: dapB (NT2_05_01050, U2YKS8)
  (S)-2,3,4,5-tetrahydrodipicolinate + NADP(+) + H2O = (2S,4S)-4-hydroxy-2,3,4,5-tetrahydrodipicolinate + NADPH + H(+) [RHEA:35331]
  (S)-2,3,4,5-tetrahydrodipicolinate + NAD(+) + H2O = (2S,4S)-4-hydroxy-2,3,4,5-tetrahydrodipicolinate + NADH + H(+) [RHEA:35323]

Sub-pathway: LL-2,6-diaminopimelate from (S)-tetrahydrodipicolinate (succinylase route)
Step 1 of 3: 2,3,4,5-tetrahydropyridine-2,6-dicarboxylate N-succinyltransferase (EC 2.3.1.117). Genes: dapD (NT2_10_00950, U2YP23)
  (S)-2,3,4,5-tetrahydrodipicolinate + succinyl-CoA + H2O = (S)-2-succinylamino-6-oxoheptanedioate + CoA [RHEA:17325]
Step 3 of 3: succinyl-diaminopimelate desuccinylase (EC 3.5.1.18). Genes: dapE (NT2_05_01010, U2Y7J9)
  N-succinyl-(2S,6S)-2,6-diaminopimelate + H2O = (2S,6S)-2,6-diaminopimelate + succinate [RHEA:22608]

Sub-pathway: DL-2,6-diaminopimelate from LL-2,6-diaminopimelate
Step 1 of 1: diaminopimelate epimerase (EC 5.1.1.7). Genes: dapF (NT2_01_03220, U2ZYE8)
  (2S,6S)-2,6-diaminopimelate = meso-2,6-diaminopimelate [RHEA:15393]

Sub-pathway: L-lysine from DL-2,6-diaminopimelate
Step 1 of 1: diaminopimelate decarboxylase (EC 4.1.1.20). Genes: lysA (NT2_01_04530, U2Y3T7)
  meso-2,6-diaminopimelate + H(+) = L-lysine + CO2 [RHEA:15101]
